# Predicted complex NPIPB7-S1PR2
Organism: Homo sapiens
Complex Portal accession: CPX-18709

Components:
- NPIPB7 (Nuclear pore complex-interacting protein family member B7, UniProt O75200)
- S1PR2 (Sphingosine 1-phosphate receptor 2, UniProt O95136)

hu.MAP: huMAP3_14170.1
Evidence: machine learning method evidence used in automatic assertion (ECO:0008004)